# Carotenoid biosynthesis - Snodgrassella alvi
KEGG pathway salv00906
Organism: Snodgrassella alvi (Prokaryotes > Bacteria > Betaproteobacteria > Snodgrassella)
Projected from a reference pathway through KEGG orthologs, so not all of it need apply to this organism.
Only part of this genome's gene assignments is listed here.
Class: Metabolism > Metabolism of terpenoids and polyketides

## Reactions
- Geranylgeranyl diphosphate => Prephytoene diphosphate. 2 Geranylgeranyl diphosphate <=> Diphosphate + Prephytoene diphosphate (R02065, EC 2.5.1.32). Catalysed by 15-cis-phytoene synthase: SALWKB2_1031.
- Prephytoene diphosphate => 15-cis-Phytoene. Prephytoene diphosphate <=> Diphosphate + 15-cis-Phytoene (R04218, EC 2.5.1.32). Catalysed by 15-cis-phytoene synthase: SALWKB2_1031.
- Prephytoene diphosphate => 15-cis-Phytoene. Prephytoene diphosphate <=> all-trans-Phytoene + Diphosphate (R07270, EC 2.5.1.32). Catalysed by 15-cis-phytoene synthase: SALWKB2_1031.
